EMBL GEMs Mesorhizobium ciceri biovar biserrulae WSM1271: Valine, leucine and isoleucine degradation
Organism: Mesorhizobium ciceri biovar biserrulae WSM1271
7 reactions and 6 genes.
The model file names no subsystems; reactions are grouped by the subsystem or pathway that their identifiers have in BiGG, VMH, KEGG or MetaCyc, so a group may be only a fragment of its pathway.

1. 3-hydroxyacyl-CoA dehydratase (3-hydroxyisobutyryl-CoA) (mitochondria), EC 4.2.1.17
   H2O + 2-Methylprop-2-enoyl-CoA => (S)-3-Hydroxyisobutyryl-CoA  (cytosol)

2. 2 Methylprop 2 enoyl CoA  2 Methylbut 2 enoyl CoA, EC 4.2.1.17
   H2O + Trans-2-Methylbut-2-enoyl-CoA <=> (S)-3-Hydroxy-2-methylbutyryl-CoA  (cytosol)
   Genes: YP_004143824.1

3. 3 hydroxyacyl CoA dehydrogenase  2 Methylacetoacetyl CoA, EC 1.1.1.35
   NAD+ + (S)-3-Hydroxy-2-methylbutyryl-CoA <=> H+ + NADH + 2-Methyl-3-acetoacetyl-CoA  (cytosol)

4. 2-Methylacetyl-CoA thiolase, EC 2.3.1.9
   CoA + 2-Methyl-3-acetoacetyl-CoA => Acetyl-CoA + Propanoyl-CoA  (cytosol)
   Genes: YP_004140539.1

5. 2-oxoisovalerate dehydrogenase (acylating; 4-methyl-2-oxopentaoate), EC 1.2.1.25
   4-Methyl-2-oxopentanoate + CoA + NAD+ => CO2 + NADH + Isovaleryl-CoA  (cytosol)
   Genes: YP_004140096.1 and YP_004140097.1 and YP_004140098.1 and YP_004140099.1

6. 2-oxoisovalerate dehydrogenase (acylating; 3-methyl-2-oxobutanoate), EC 1.2.1.25
   3-Methyl-2-oxobutanoate + CoA + NAD+ => CO2 + NADH + Isobutyryl-CoA  (cytosol)
   Genes: YP_004140096.1 and YP_004140097.1 and YP_004140098.1 and YP_004140099.1

7. 2-oxoisovalerate dehydrogenase (acylating; 3-methyl-2-oxopentanoate), EC 1.2.1.25
   (S)-3-Methyl-2-oxopentanoate + CoA + NAD+ => CO2 + NADH + 2-Methylbutanoyl-CoA  (cytosol)
   Genes: YP_004140096.1 and YP_004140097.1 and YP_004140098.1 and YP_004140099.1

Genes: YP_004143824.1, YP_004140539.1, YP_004140096.1, YP_004140097.1, YP_004140098.1, YP_004140099.1